Organism: Brucella oryzae. Proteins placed by automatic annotation (unreviewed entries).

Sub-pathway: CoA from (R)-pantothenate
Step 1 of 5: pantothenate kinase (EC 2.7.1.33). Genes: coaA (C3731_07825, A0A2S7J1V4)
  (R)-pantothenate + ATP = (R)-4'-phosphopantothenate + ADP + H(+) [RHEA:16373]
Step 3 of 5: phosphopantothenoylcysteine decarboxylase (EC 4.1.1.36); phosphopantothenate--cysteine ligase (CTP) (EC 6.3.2.5). Genes: coaBC (C3731_11215, A0A2S7IZT4)
  N-[(R)-4-phosphopantothenoyl]-L-cysteine + H(+) = (R)-4'-phosphopantetheine + CO2 [RHEA:16793]
  (R)-4'-phosphopantothenate + L-cysteine + CTP = N-[(R)-4-phosphopantothenoyl]-L-cysteine + CMP + diphosphate + H(+) [RHEA:19397]
Step 4 of 5: pantetheine-phosphate adenylyltransferase (EC 2.7.7.3). Genes: coaD (C3731_13805, A0A2S7IXR0)
  (R)-4'-phosphopantetheine + ATP + H(+) = 3'-dephospho-CoA + diphosphate [RHEA:19801]
Step 5 of 5: dephospho-CoA kinase (EC 2.7.1.24). Genes: coaE (C3731_07720, A0A2S7J1T0)
  3'-dephospho-CoA + ATP = ADP + CoA + H(+) [RHEA:18245]

Pathway: coenzyme A biosynthesis (cofactor biosynthesis) in Brucella oryzae.
